A KEGG organism pathway
Organism: Brasilonema octagenarum (Prokaryotes > Bacteria > Cyanobacteriota > Brasilonema)
Genes are placed on KEGG's reference pathway by orthology. The organism may not use every step.
Only part of this genome's gene assignments is listed here.

Genes:
* ligA (DP113_03145): DNA ligase (NAD+) [K01972; EC 6.5.1.2]
* dnaB (DP113_25230): replicative DNA helicase [K02314; EC 5.6.2.3]
* dnaB (DP113_34420): replicative DNA helicase [K02314; EC 5.6.2.3]
* holA (DP113_26695): DNA polymerase III subunit delta [K02340; EC 2.7.7.7]
* holA (DP113_33895): DNA polymerase III subunit delta [K02340; EC 2.7.7.7]
* dnaX (DP113_28900): DNA polymerase III subunit gamma/tau [K02343; EC 2.7.7.7]
* dnaX (DP113_29175): DNA polymerase III subunit gamma/tau [K02343; EC 2.7.7.7]
* dnaX (DP113_33880): DNA polymerase III subunit gamma/tau [K02343; EC 2.7.7.7]

The pathway described above: DNA replication - Brasilonema octagenarum
KEGG pathway box03030
Class: Genetic Information Processing > Replication and repair

A complex network of interacting proteins and enzymes is required for DNA replication. Generally, DNA replication follows a multistep enzymatic pathway. At the DNA replication fork, a DNA helicase (DnaB or MCM complex) precedes the DNA synthetic machinery and unwinds the duplex parental DNA in cooperation with the SSB or RPA. On the leading strand, replication occurs continuously in a 5 to 3 direction, whereas on the lagging strand, DNA replication occurs discontinuously by synthesis and joining of short Okazaki fragments. In prokaryotes, the leading strand replication apparatus consists of a DNA polymerase (pol III core), a sliding clamp (beta), and a clamp loader (gamma delta complex). The DNA primase (DnaG) is needed to form RNA primers. Normally, during replication of the lagging-strand DNA template, an RNA primer is removed either by an RNase H or by the 5 to 3 exonuclease activity of DNA pol I, and the DNA ligase joins the Okazaki fragments. In eukaryotes, three DNA polymerases (alpha, delta, and epsilon) have been identified. DNA primase forms a permanent complex with DNA polymerase alpha. PCNA and RFC function as a clamp and a clamp loader. FEN 1 and RNase H1 remove the RNA from the Okazaki fragments and DNA ligase I joins the DNA.
